MapMan bin: External stimuli response > toxic compounds > arsenic > vacuolar sequestration
Species: Capsicum annuum
Database: MapMan bin assignment (PLAZA 5.0)
Identifier: 26.7.2.4
Parent bin: External stimuli response > toxic compounds > arsenic
Child terms with annotated genes: External stimuli response > toxic compounds > arsenic > vacuolar sequestration > glutathione S-conjugate transporter (1)

External stimuli response > toxic compounds > arsenic > vacuolar sequestration > glutathione S-conjugate transporter (1):
CAN.G22.49
